Lysine degradation - Saccharomonospora xinjiangensis
KEGG pathway sacc00310
Organism: Saccharomonospora xinjiangensis (Prokaryotes > Bacteria > Actinomycetota > Saccharomonospora)
The steps and any description are KEGG's general ones. This genome's genes are matched to them by orthology.
Class: Metabolism > Amino acid metabolism

## Reactions
- 5-Oxopentanoate <=> Glutarate. 5-Oxopentanoate + NAD+ + H2O <=> Glutarate + NADH + H+ (R02401, EC 1.2.1.20). Catalysed by succinate-semialdehyde dehydrogenase / glutarate-semialdehyde dehydrogenase: gabD2 (EYD13_13775), gabD3 (EYD13_16765), gabD4 (EYD13_20480).
- (S)-2-Hydroxyglutarate => 2-Oxoglutarate. (S)-2-Hydroxyglutarate + Quinone <=> 2-Oxoglutarate + Hydroquinone (R12217, EC 1.1.5.13). Catalysed by (S)-2-hydroxyglutarate dehydrogenase: lhgO (EYD13_00740).
- Glutaryl-CoA => Crotonoyl-CoA. Glutaryl-CoA + Electron-transferring flavoprotein <=> Crotonoyl-CoA + Reduced electron-transferring flavoprotein + CO2 (R02488, EC 1.3.8.6). Catalysed by glutaryl-CoA dehydrogenase: mmgC1 (EYD13_04670).
- Crotonoyl-CoA => (S)-3-Hydroxybutanoyl-CoA. (S)-3-Hydroxybutanoyl-CoA <=> Crotonoyl-CoA + H2O (R03026, EC 4.2.1.17). Catalysed by enoyl-CoA hydratase: EYD13_15670; 3-hydroxyacyl-CoA dehydrogenase / enoyl-CoA hydratase / 3-hydroxybutyryl-CoA epimerase: fadJ (EYD13_16795).
- (S)-3-Hydroxybutanoyl-CoA <=> Acetoacetyl-CoA. (S)-3-Hydroxybutanoyl-CoA + NAD+ <=> Acetoacetyl-CoA + NADH + H+ (R01975, EC 1.1.1.35). Catalysed by 3-hydroxyacyl-CoA dehydrogenase / enoyl-CoA hydratase / 3-hydroxybutyryl-CoA epimerase: fadJ.
- Acetoacetyl-CoA => Acetyl-CoA. 2 Acetyl-CoA <=> CoA + Acetoacetyl-CoA (R00238, EC 2.3.1.9). Catalysed by acetyl-CoA C-acetyltransferase: EYD13_15745, fadA2 (EYD13_16800), fadA3 (EYD13_17680), fadI (EYD13_21605).
- Enzyme N6-(dihydrolipoyl)lysine => Enzyme N6-(lipoyl)lysine. Enzyme N6-(dihydrolipoyl)lysine + NAD+ <=> Enzyme N6-(lipoyl)lysine + NADH + H+ (R07618, EC 1.8.1.4). Catalysed by dihydrolipoyl dehydrogenase: pdhD1 (EYD13_05730), lpdC (EYD13_06045), pdhD2 (EYD13_11790).
- L-Lysine <=> (3S)-3,6-Diaminohexanoate (R00461, EC 5.4.3.2). Catalysed by lysine 2,3-aminomutase: kamA (EYD13_11875).
- 4-Trimethylammoniobutanal => 4-Trimethylammoniobutanoate. 4-Trimethylammoniobutanal + NAD+ + H2O <=> 4-Trimethylammoniobutanoate + NADH + H+ (R03283, EC 1.2.1.3). Catalysed by aldehyde dehydrogenase (NAD+): aldA (EYD13_03095).

## Compounds on the reference map, across all species
Acetyl-CoA; 2-Oxoglutarate; Glycine; Succinate; L-Lysine; Thiamin diphosphate; Butanoyl-CoA; Acetoacetate; 2-Oxoadipate; Acetoacetyl-CoA; L-Pipecolate; 5-Aminopentanoate; N6-(L-1,3-Dicarboxypropyl)-L-lysine; (S)-2,3,4,5-Tetrahydropyridine-2-carboxylate; Carnitine; Glutarate; Glutaryl-CoA; D-Lysine; Crotonoyl-CoA; L-2-Aminoadipate; 5-Aminopentanamide; (R)-2-Hydroxyglutarate; (3S)-3,6-Diaminohexanoate; (S)-3-Hydroxybutanoyl-CoA; 4-Trimethylammoniobutanal; 4-Trimethylammoniobutanoate; (3S,5S)-3,5-Diaminohexanoate; Procollagen 5-hydroxy-L-lysine; (3S)-3-Hydroxy-N6,N6,N6-trimethyl-L-lysine; Cadaverine; Protein lysine; N6-Acetyl-L-lysine; 5-Acetamidopentanoate; (S)-2-Hydroxyglutarate; 6-Amino-2-oxohexanoate; 5-Oxopentanoate; 5-Phosphooxy-L-lysine; (S)-5-Amino-3-oxohexanoic acid; N6,N6,N6-Trimethyl-L-lysine; D-Lysopine; L-2-Aminoadipate 6-semialdehyde; Delta1-Piperideine-2-carboxylate; 5-(D-Galactosyloxy)-L-lysine-procollagen; (2R,5S)-2,5-Diaminohexanoate; L-3-Aminobutyryl-CoA; Protein N6-methyl-L-lysine; Protein N6,N6-dimethyl-L-lysine; Protein N6,N6,N6-trimethyl-L-lysine; 6-Acetamido-2-oxohexanoate; 2-Amino-5-oxohexanoate; [Dihydrolipoyllysine-residue succinyltransferase] S-glutaryldihydrolipoyllysine; 5-Aminopentanal; Enzyme N6-(lipoyl)lysine; Enzyme N6-(dihydrolipoyl)lysine; L-Hydroxylysine; 4-Carboxy-1-hydroxybutyryl-ThPP

## Related pathways
- Citrate cycle (TCA cycle); Lysine biosynthesis; Biotin metabolism
